Organism: Brachypodium distachyon
Source: MapMan bin assignment (PLAZA 5.0)

Genes assigned to this bin (1):
- LOC100843283 (autophagy-related protein 101)

MapMan bin: Protein homeostasis > autophagy > initiation complex > accessory component ATG101
Identifier: 19.3.1.4
Parent bin: Protein homeostasis > autophagy > initiation complex
